Malonyl-CoA biosynthesis in Micromonospora citrea

Class: Lipid metabolism. Proteins placed by automatic annotation (unreviewed entries).

Sub-pathway: malonyl-CoA from acetyl-CoA
Step 1 of 1: acetyl-CoA carboxytransferase (EC 2.1.3.15). Genes: accD (GA0070606_0832, A0A1C6TV46)
  N(6)-carboxybiotinyl-L-lysyl-[protein] + acetyl-CoA = N(6)-biotinyl-L-lysyl-[protein] + malonyl-CoA [RHEA:54728]
